Nitrate reduction (denitrification) in Neoundibacterium parvum

Class: Nitrogen metabolism. Proteins placed by automatic annotation (unreviewed entries).

Sub-pathway: dinitrogen from nitrate
Step 4 of 4: nitrous-oxide reductase (EC 1.7.2.4). Genes: nosZ (EJN92_11325, A0A3Q9BR34)
  N2 + 2 Fe(III)-[cytochrome c] + H2O = nitrous oxide + 2 Fe(II)-[cytochrome c] + 2 H(+) [RHEA:43108]
